Guanine degradation in Reinekea forsetii

Class: Purine metabolism. Proteins placed by automatic annotation (unreviewed entries).

Sub-pathway: xanthine from guanine
Step 1 of 1: guanine deaminase (EC 3.5.4.3). Genes: REIFOR_02788 (A0A2K8KV26)
  guanine + H2O + H(+) = xanthine + NH4(+) [RHEA:14665]
